Translation factors in Sutcliffiella cohnii DSM 6307

Genome GCF_002250055.1 (Bacilli); 11 of 21 orthologous groups present.

- TufA, Translation elongation factor EF-Tu, a GTPase (COG0050): BC6307_RS23675 (WP_066414023.1, 396 aa)
- Pth, Peptidyl-tRNA hydrolase (COG0193; EC 3.1.1.29): BC6307_RS23290 (WP_094366351.1, 186 aa)
  an N-acyl-L-alpha-aminoacyl-tRNA + H2O = an N-acyl-L-amino acid + a tRNA + H(+)
- PrfA, Protein chain release factor RF1 (COG0216): BC6307_RS22070 (WP_066418277.1, 357 aa)
- Efp, Translation elongation factor P (EF-P)/translation initiation factor 5A (eIF-5A) (COG0231): BC6307_RS14785 (WP_066418477.1, 185 aa)
- Tsf, Translation elongation factor EF-Ts (COG0264): BC6307_RS12495 (WP_066413307.1, 293 aa)
- InfC, Translation initiation factor IF-3 (COG0290): BC6307_RS16750 (WP_169714903.1, 172 aa)
- InfA, Translation initiation factor IF-1 (COG0361): BC6307_RS23805 (WP_025909748.1, 72 aa)
- FusA, Translation elongation factor EF-G, a GTPase (COG0480): BC6307_RS23670 (WP_066414021.1, 692 aa)
- InfB, Translation initiation factor IF-2, a GTPase (COG0532): BC6307_RS12435 (WP_066413276.1, 730 aa)
- PrfB, Protein chain release factor PrfB (COG1186): BC6307_RS19705 (WP_235858227.1, 365 aa)
- PrfC, Peptide chain release factor RF-3 (COG4108): BC6307_RS19630 (WP_066420398.1, 523 aa)
Not found in this genome: SUI1 (COG0023), SUI2 (COG1093), GCD2 (COG1184), eRF1 (COG1503), GCD7 (COG1601), TIF6 (COG1976), EFB1 (COG2092), SelB (COG3276), TEF1 (COG5256), GCD11 (COG5257)
